Bacillus velezensis B268
========================

Carbohydrate-active enzymes of this genome, by CAZy family (locus or protein name [GenBank protein]).
Taxonomy ID: 492670
Lineage: cellular organisms; Bacteria; Bacillati; Bacillota; Bacilli; Caryophanales; Bacillaceae; Bacillus; Bacillus subtilis group; Bacillus amyloliquefaciens group
Glycoside Hydrolases (GH) in 39 proteins; GlycosylTransferases (GT) in 41 proteins; Polysaccharide Lyases (PL) in 3 proteins; Carbohydrate Esterases (CE) in 8 proteins; Auxiliary Activitys (AA) in 1 proteins; Carbohydrate-Binding Modules (CBM) in 18 proteins

GH1 (4): HPQ66_05995 (LacG) [QKF33056.1]; HPQ66_01785 (fragment) [QKF32302.1]; HPQ66_18015 [QKF35292.1]; HPQ66_09665 [QKF33758.1]
GH3 (1): HPQ66_01060 [QKF32170.1]
GH4 (3): HPQ66_17945 [QKF35278.1]; HPQ66_04060 [QKF32710.1]; HPQ66_13710 [QKF34506.1]
GH5+CBM3 (1): HPQ66_09040 [QKF33642.1]
GH11 (1): HPQ66_17020 (XynA) [QKF35104.1]
GH13 (3): HPQ66_01555 [QKF32258.1]; HPQ66_14250 [QKF34582.1]; HPQ66_03880 (TreC) [QKF32676.1]
GH13+CBM26 (1): HPQ66_01645 [QKF32276.1]
GH16 (1): HPQ66_18160 [QKF35319.1]
GH23 (2): HPQ66_09415 [QKF33712.1]; HPQ66_05715 [QKF33005.1]
GH26 (1): HPQ66_18030 [QKF35295.1]
GH30 (2): HPQ66_09060 [QKF33646.1]; HPQ66_09660 [QKF33757.1]
GH32 (3): HPQ66_17720 [QKF35237.1]; HPQ66_16025 [QKF34914.1]; HPQ66_18895 [QKF35452.1]
GH43 (2): HPQ66_18240 [QKF35333.1]; HPQ66_13060 [QKF34382.1]
GH43+CBM6 (1): HPQ66_09065 [QKF35567.1]
GH43+CBM91 (1): HPQ66_08710 [QKF33578.1]
GH46 (1): HPQ66_14960 [QKF34714.1]
GH51 (2): HPQ66_13015 [QKF34374.1]; HPQ66_12910 [QKF34354.1]
GH53 (1): HPQ66_05965 [QKF33050.1]
GH68 (1): HPQ66_18890 [QKF35451.1]
GH73 (2): HPQ66_16595 [QKF35022.1]; HPQ66_14155 [QKF34568.1]
GH126 (1): HPQ66_02225 [QKF32386.1]
GH171 (1): HPQ66_01055 [QKF32169.1]
GHnc (1): HPQ66_04075 [QKF32713.1]
GT1 (3): HPQ66_06060 [QKF33069.1]; HPQ66_09570 [QKF33741.1]; HPQ66_02945 [QKF32505.1]
GT2 (14): HPQ66_06525 [QKF33157.1]; HPQ66_17660 [QKF35225.1]; HPQ66_15880 [QKF34890.1]; HPQ66_15890 [QKF34892.1]; HPQ66_16495 [QKF35003.1]; HPQ66_02240 [QKF32389.1]; HPQ66_17690 [QKF35231.1]; HPQ66_03675 [QKF32636.1]; HPQ66_06390 [QKF33132.1]; HPQ66_15905 [QKF34895.1]; HPQ66_03710 [QKF32643.1]; HPQ66_04225 [QKF32742.1]; HPQ66_09790 [QKF33778.1]; HPQ66_16620 [QKF35641.1]
GT4 (8): HPQ66_16575 [QKF35018.1]; HPQ66_15910 [QKF34896.1]; HPQ66_18835 [QKF35442.1]; HPQ66_16515 [QKF35007.1]; HPQ66_10325 (BshA) [QKF33875.1]; HPQ66_18820 [QKF35439.1]; HPQ66_16490 [QKF35002.1]; HPQ66_15900 [QKF34894.1]
GT8 (1): HPQ66_17900 [QKF35270.1]
GT26 (1): HPQ66_16585 [QKF35020.1]
GT28 (2): HPQ66_10020 [QKF33819.1]; HPQ66_07550 (MurG) [QKF33355.1]
GT51 (4): HPQ66_05090 [QKF32887.1]; HPQ66_17420 [QKF35183.1]; HPQ66_14375 [QKF34605.1]; HPQ66_10255 [QKF33861.1]
GT119 (4): HPQ66_17755 [QKF35244.1]; HPQ66_07545 (SpovE) [QKF33354.1]; HPQ66_16975 (FtsW) [QKF35096.1]; HPQ66_07360 [QKF33318.1]
GT122 (1): HPQ66_15895 [QKF34893.1]
GTnc (3): HPQ66_03680 [QKF32637.1]; HPQ66_17630 [QKF35220.1]; HPQ66_03670 [QKF32635.1]
PL1 (2): HPQ66_18215 [QKF35329.1]; HPQ66_03760 [QKF32652.1]
PL9 (1): HPQ66_16340 [QKF34972.1]
CE4 (5): HPQ66_04855 [QKF32843.1]; HPQ66_00940 (PdaB) [QKF32159.1]; HPQ66_12050 [QKF34201.1]; HPQ66_03985 (PdaA) [QKF32697.1]; HPQ66_08280 [QKF33498.1]
CE7 (1): HPQ66_01715 [QKF32289.1]
CE9 (1): HPQ66_16235 (NagA) [QKF34952.1]
CE14 (1): HPQ66_10330 (Bshb1) [QKF33876.1]
AA10 (1): HPQ66_08785 [QKF33593.1]
CBM50 (8): HPQ66_06930 [QKF35554.1]; HPQ66_02270 (fragment) [QKF32395.1]; HPQ66_06145 [QKF33086.1]; HPQ66_06350 [QKF33124.1]; HPQ66_12570 (SafA) [QKF34291.1]; HPQ66_10600 [QKF33930.1]; HPQ66_06285 [QKF33112.1]; HPQ66_12710 [QKF34318.1]
CBM50+CBM50 (2): HPQ66_04750 [QKF32822.1]; HPQ66_09445 [QKF33717.1]
CBM50+CBM50+CBM50+CBM50 (1): HPQ66_09565 [QKF33740.1]
CBM50+CBM50+CBM50+CBM50+CBM50 (1): HPQ66_04725 [QKF32817.1]
CBM50+CBM50+GH18 (2): HPQ66_00115 [QKF35497.1]; HPQ66_06575 [QKF33167.1]